Organism: Piscinibacter aquaticus. Proteins placed by automatic annotation (unreviewed entries).

Sub-pathway: dUMP from dCTP (dUTP route)
Step 2 of 2: dUTP diphosphatase (EC 3.6.1.23). Genes: dut (FSC37_06830, A0A5C6U6F1)
  dUTP + H2O = dUMP + diphosphate + H(+) [RHEA:10248]

Pathway: dUMP biosynthesis (pyrimidine metabolism) in Piscinibacter aquaticus.
